Pathway: Folate biosynthesis - Mytilus californianus (California mussel)
KEGG pathway mcaf00790
Organism: Mytilus californianus (California mussel) (Eukaryotes > Animals > other Protostomes > Mollusks)
The steps and any description are KEGG's general ones. This genome's genes are matched to them by orthology.
Class: Metabolism > Metabolism of cofactors and vitamins

Molybdenum cofactor biosynthesis, GTP => molybdenum cofactor (module M00880, partly present)
Step 1: GTP => (8S)-3',8-Cyclo-7,8-dihydroguanosine 5'-triphosphate. GTP + S-Adenosyl-L-methionine + Reduced acceptor <=> (8S)-3',8-Cyclo-7,8-dihydroguanosine 5'-triphosphate + 5'-Deoxyadenosine + L-Methionine + Acceptor (R09394, EC 4.1.99.22). Catalysed by GTP 3',8-cyclase / cyclic pyranopterin monophosphate synthase: 127738591.
Step 2: (8S)-3',8-Cyclo-7,8-dihydroguanosine 5'-triphosphate => Precursor Z. (8S)-3',8-Cyclo-7,8-dihydroguanosine 5'-triphosphate + H2O <=> Precursor Z + Diphosphate (R11372, EC 4.6.1.17). Catalysed by GTP 3',8-cyclase / cyclic pyranopterin monophosphate synthase: 127738591.
Step 3: Precursor Z => Molybdopterin. Precursor Z + 2 Thiocarboxy-[sulfur-carrier protein] <=> Molybdopterin + 2 Sulfur-carrier protein (R09395, EC 2.8.1.12). Catalysed by molybdopterin synthase catalytic subunit: 127734053.
Step 4: Molybdopterin => Adenylated molybdopterin. Reaction R09726. No gene is listed for this step.
Step 5: Adenylated molybdopterin => Molybdoenzyme molybdenum cofactor. Reaction R09735. No gene is listed for this step.

Further reactions
  GTP => Formamidopyrimidine nucleoside triphosphate. GTP + H2O <=> Formamidopyrimidine nucleoside triphosphate (R00428, EC 3.5.4.16). Catalysed by GTP cyclohydrolase IA: 127738705.
  Formamidopyrimidine nucleoside triphosphate => 2,5-Diaminopyrimidine nucleoside triphosphate. Formamidopyrimidine nucleoside triphosphate + H2O <=> 2,5-Diaminopyrimidine nucleoside triphosphate + Formate (R05046, EC 3.5.4.16). Catalysed by GTP cyclohydrolase IA: 127738705.
  2,5-Diaminopyrimidine nucleoside triphosphate <=> 2,5-Diamino-6-(5'-triphosphoryl-3',4'-trihydroxy-2'-oxopentyl)-amino-4-oxopyrimidine (R05048, EC 3.5.4.16). Catalysed by GTP cyclohydrolase IA: 127738705.
  2,5-Diamino-6-(5'-triphosphoryl-3',4'-trihydroxy-2'-oxopentyl)-amino-4-oxopyrimidine => 7,8-Dihydroneopterin 3'-triphosphate. 7,8-Dihydroneopterin 3'-triphosphate + H2O <=> 2,5-Diamino-6-(5'-triphosphoryl-3',4'-trihydroxy-2'-oxopentyl)-amino-4-oxopyrimidine (R04639, EC 3.5.4.16). Catalysed by GTP cyclohydrolase IA: 127738705.
  7,8-Dihydroneopterin 3'-triphosphate => 7,8-Dihydroneopterin. 7,8-Dihydroneopterin 3'-triphosphate + 3 H2O <=> 7,8-Dihydroneopterin + 3 Orthophosphate (R04620, EC 3.1.3.1). Catalysed by alkaline phosphatase: 127701947, 127719270, 127719873, 127720343, 127720595, 127720596, 127720748.
  Dihydropteroate => Dihydrofolate. ATP + Dihydropteroate + L-Glutamate <=> ADP + Orthophosphate + Dihydrofolate (R02237, EC 6.3.2.17). Catalysed by folylpolyglutamate synthase: 127702845, 127730233.
  Tetrahydrofolate <=> THF-L-glutamate. ATP + Tetrahydrofolate + L-Glutamate <=> ADP + Orthophosphate + THF-L-glutamate (R00942, EC 6.3.2.17). Catalysed by folylpolyglutamate synthase: 127702845, 127730233.
  6-Pyruvoyltetrahydropterin => 6-Lactoyl-5,6,7,8-tetrahydropterin. 6-Lactoyl-5,6,7,8-tetrahydropterin + NADP+ <=> 6-Pyruvoyltetrahydropterin + NADPH + H+ (R04285, EC 1.1.1.184, 1.1.1.21). Catalysed by aldehyde reductase: 127699062, 127705877, 127705879, 127726816; carbonyl reductase 1: 127704674, 127714250, 127726702.
  Tetrahydrobiopterin => 4a-Hydroxytetrahydrobiopterin. L-Phenylalanine + Tetrahydrobiopterin + Oxygen <=> L-Tyrosine + 4a-Hydroxytetrahydrobiopterin (R07211, EC 1.14.16.1). Catalysed by phenylalanine-4-hydroxylase: 127723970, 127723971.
  4a-Hydroxytetrahydrobiopterin => Dihydrobiopterin. 4a-Hydroxytetrahydrobiopterin <=> Dihydrobiopterin + H2O (R04734, EC 4.2.1.96). Catalysed by 4a-hydroxytetrahydrobiopterin dehydratase: 127701621.
  Dihydrobiopterin <=> Tetrahydrobiopterin. Dihydrobiopterin + NADH + H+ <=> Tetrahydrobiopterin + NAD+ (R01793, EC 1.5.1.34). Catalysed by dihydropteridine reductase: 127735642.
  Tetrahydrobiopterin => 4a-Hydroxytetrahydrobiopterin. L-Tyrosine + Tetrahydrobiopterin + Oxygen <=> 3,4-Dihydroxy-L-phenylalanine + 4a-Hydroxytetrahydrobiopterin (R07212, EC 1.14.16.2). Catalysed by tyrosine 3-monooxygenase: 127724326.
  Tetrahydrobiopterin => 4a-Hydroxytetrahydrobiopterin. L-Tryptophan + Tetrahydrobiopterin + Oxygen <=> 5-Hydroxy-L-tryptophan + 4a-Hydroxytetrahydrobiopterin (R07213, EC 1.14.16.4). Catalysed by tryptophan 5-monooxygenase: 127726022.
  Dihydrobiopterin <=> Tetrahydrobiopterin. Dihydrobiopterin + NADPH + H+ <=> Tetrahydrobiopterin + NADP+ (R01794, EC 1.5.1.34). Catalysed by dihydropteridine reductase: 127735642.
  Sepiapterin => 7,8-Dihydrobiopterin. 7,8-Dihydrobiopterin + NADP+ <=> Sepiapterin + NADPH + H+ (R02975, EC 1.1.1.184). Catalysed by carbonyl reductase 1: 127704674, 127714250, 127726702.
  6-Pyruvoyltetrahydropterin => 6-(1'-Hydroxy-2'-oxopropyl)-tetrahydropterin. 6-(1'-Hydroxy-2'-oxopropyl)-tetrahydropterin + NADP+ <=> 6-Pyruvoyltetrahydropterin + NADPH + H+ (R11763, EC 1.1.1.213). Catalysed by aldo-keto reductase family 1 member C3: 127727738.
  6-(1'-Hydroxy-2'-oxopropyl)-tetrahydropterin => Tetrahydrobiopterin. Tetrahydrobiopterin + NADP+ <=> 6-(1'-Hydroxy-2'-oxopropyl)-tetrahydropterin + NADPH + H+ (R11764, EC 1.1.1.21). Catalysed by aldehyde reductase: 127699062, 127705877, 127705879, 127726816.
  Molybdoenzyme molybdenum cofactor => Thio-molybdenum cofactor. Molybdoenzyme molybdenum cofactor + L-Cysteine + Reduced acceptor + H+ <=> Thio-molybdenum cofactor + L-Alanine + H2O + Acceptor (R11583, EC 2.8.1.9). Catalysed by molybdenum cofactor sulfurtransferase: 127727849.
  THF-polyglutamate <=> THF-polyglutamate. ATP + THF-polyglutamate(n) + L-Glutamate <=> ADP + Orthophosphate + THF-polyglutamate(n+1) (R04241, EC 6.3.2.17). Catalysed by folylpolyglutamate synthase: 127702845, 127730233.
  THF-polyglutamate => Tetrahydrofolate. THF-polyglutamate + (n-1) H2O <=> Tetrahydrofolate + (n-1) L-Glutamate (R04242, EC 3.4.19.9). Catalysed by gamma-glutamyl hydrolase: 127709080.
